Organism: Thermocaproicibacter melissae MDTJ8, genome GCF_024498295.1 (Clostridia); 3 of 4 orthologous groups of one pathway present.

- ProB, Glutamate 5-kinase (COG0263; EC 2.7.2.11): NOG13_RS01450 (WP_283110545.1, 266 aa)
- ProA, Gamma-glutamyl phosphate reductase (COG0014; EC 1.2.1.41): NOG13_RS01455 (WP_283111204.1, 414 aa)
- ProC, Pyrroline-5-carboxylate reductase (COG0345; EC 1.5.1.2): NOG13_RS00720 (WP_283110409.1, 266 aa)
Not found in this genome: OCDMu (COG2423)

Pathway or system: Proline biosynthesis.
